Carbohydrate-active enzymes of one genome, by CAZy family (locus or protein name [GenBank protein]).
Glycoside Hydrolases (GH) in 13 proteins; GlycosylTransferases (GT) in 55 proteins

GH13 (1): FQU78_05995 [QIB90676.1]
GH15 (2): FQU78_02235 [QIB90015.1]; FQU78_12380 [QIB91727.1]
GH57 (2): FQU78_02250 [QIB90018.1]; FQU78_02245 [QIB90017.1]
GH130 (3): FQU78_06145 [QIB90700.1]; FQU78_10495 [QIB91416.1]; FQU78_09415 [QIB91230.1]
GH133 (2): FQU78_10500 [QIB91417.1]; FQU78_14370 [QIB92058.1]
GH176 (3): FQU78_05990 [QIB90675.1]; FQU78_08940 [QIB91161.1]; FQU78_10205 [QIB91365.1]
GT2 (24): FQU78_01405 (AglJ) [QIB89871.1]; FQU78_00820 [QIB89767.1]; FQU78_00910 [QIB89785.1]; FQU78_00785 [QIB89760.1]; FQU78_00825 [QIB89768.1]; FQU78_03410 [QIB90231.1]; FQU78_02360 [QIB90039.1]; FQU78_03405 [QIB90230.1]; FQU78_00635 [QIB89736.1]; FQU78_00615 [QIB89732.1]; FQU78_00610 [QIB89731.1]; FQU78_03395 [QIB90228.1]; FQU78_00880 [QIB89779.1]; FQU78_00815 [QIB89766.1]; FQU78_12360 [QIB91723.1]; FQU78_07775 [QIB90964.1]; FQU78_12370 [QIB91725.1]; FQU78_00680 [QIB92697.1]; FQU78_13945 [QIB91985.1]; FQU78_16225 [QIB92373.1]; FQU78_13895 [QIB91975.1]; FQU78_16135 [QIB92358.1]; FQU78_12340 [QIB91719.1]; FQU78_13650 [QIB92900.1]
GT2+GTnc (1): FQU78_12320 [QIB91715.1]
GT3 (1): FQU78_03740 [QIB90290.1]
GT4 (23): FQU78_03730 [QIB90288.1]; FQU78_00810 [QIB89765.1]; FQU78_00805 [QIB89764.1]; FQU78_03415 [QIB90232.1]; FQU78_03400 [QIB90229.1]; FQU78_00830 [QIB89769.1]; FQU78_03425 [QIB90234.1]; FQU78_00625 [QIB89734.1]; FQU78_00885 [QIB89780.1]; FQU78_00835 [QIB89770.1]; FQU78_03420 [QIB90233.1]; FQU78_13640 [QIB91935.1]; FQU78_14720 [QIB92118.1]; FQU78_16210 (fragment) [QIB92370.1]; FQU78_13905 [QIB91977.1]; FQU78_06140 [QIB92755.1]; FQU78_13645 [QIB92899.1]; FQU78_12345 [QIB91720.1]; FQU78_12365 [QIB91724.1]; FQU78_09410 [QIB91229.1]; FQU78_13915 [QIB91979.1]; FQU78_13910 [QIB91978.1]; FQU78_09420 [QIB91231.1]
GT35 (1): FQU78_08540 (GlgP) [QIB91091.1]
GT66 (3): FQU78_03430 [QIB90235.1]; FQU78_03435 [QIB90236.1]; FQU78_12305 (fragment) [QIB91712.1]
GTnc (1): FQU78_16235 [QIB92375.1]

This is Methanosarcina mazei zm-15.